Clusters of the STRING functional association network
Organism: Nocardia seriolae

Mixed, incl. Radical SAM superfamily, and Domain of unknown function DUF5933: APB00941.1, APB00942.1, nrdD, APB00944.1, APB00945.1
Mixed, incl. Acyl-[acyl-carrier-protein] desaturase activity, and LytR_cpsA_psr family: APA95477.1, dusB, APA95479.1, APA95481.1, APB01129.1, APB01130.1
Mixed, incl. NAD+ nucleosidase activity, and GMC oxidoreductase: APA94307.1, APA94516.1, betA, APA94630.1, APA94632.1, APA94633.1, APA94656.1, APA94802.1, APA94803.1, APA94998.1, APA94999.1, choD, nylB, APA95040.1, APA95041.1, APA95042.1, APA95373.1, APA95968.1, APA96404.1, APA96451.1, APA96731.1, APA96732.1, APA96733.1, APA96734.1, puuC, APA96993.1, trpD, APA97373.1, APA97513.1, APA97514.1, APA97821.1, APA97864.1, APA98010.1, APA98224.1, APA98229.1, APA98346.1, APA98838.1, APA99401.1, APA99411.1, APA99954.1, APA99955.1, APA99956.1, APA99957.1, APA99958.1, APB00011.1, APB00013.1, APB00014.1, entD, APB00304.1, APB00305.1, APB00306.1, APB00307.1, APB00317.1, APB00318.1, APB00323.1, APB00351.1, APB01449.1, APB01637.1, hpaE
Mixed, incl. GMC oxidoreductase, and WD40 repeat: APA94307.1, APA94516.1, betA, APA94656.1, APA94802.1, APA94803.1, APA94998.1, APA94999.1, choD, nylB, APA95040.1, APA95041.1, APA95042.1, APA95373.1, APA95968.1, APA96404.1, APA96451.1, puuC, APA96993.1, APA97373.1, APA97513.1, APA97514.1, APA97821.1, APA97864.1, APA98010.1, APA98224.1, APA98346.1, APA98838.1, APA99401.1, APA99411.1, APA99954.1, APA99955.1, APA99956.1, APA99957.1, APA99958.1, entD, APB00317.1, APB00318.1, APB00323.1, APB00351.1, APB01449.1, APB01637.1, hpaE
Mixed, incl. GMC oxidoreductase, and WD40 repeat: APA94307.1, APA94516.1, betA, APA94656.1, APA94802.1, APA94803.1, APA94998.1, APA94999.1, choD, nylB, APA95040.1, APA95041.1, APA95042.1, APA95373.1, APA95968.1, APA96404.1, APA96451.1, puuC, APA96993.1, APA97373.1, APA97513.1, APA97514.1, APA97821.1, APA97864.1, APA98010.1, APA98224.1, APA98346.1, APA98838.1, APA99401.1, APA99411.1, entD, APB00317.1, APB00318.1, APB00323.1, APB00351.1, APB01449.1, APB01637.1, hpaE
Mixed, incl. GMC oxidoreductase, and WD40 repeat: APA94307.1, APA94516.1, betA, APA94656.1, APA94802.1, APA94803.1, APA94998.1, APA94999.1, choD, nylB, APA95040.1, APA95041.1, APA95042.1, APA95373.1, APA95968.1, APA96404.1, APA96451.1, puuC, APA96993.1, APA97373.1, APA97513.1, APA97514.1, APA97821.1, APA97864.1, APA98010.1, APA98224.1, APA98346.1, APA98838.1, APA99401.1, APA99411.1, APB01449.1, APB01637.1, hpaE
Mixed, incl. GMC oxidoreductase, and WD40 repeat: APA94307.1, APA94516.1, betA, APA94656.1, APA94802.1, APA94803.1, APA94998.1, APA94999.1, choD, APA95373.1, APA95968.1, APA96404.1, APA96451.1, puuC, APA96993.1, APA97373.1, APA97821.1, APA97864.1, APA98010.1, APA98224.1, APA98346.1, APA98838.1, APA99401.1, APA99411.1, APB01449.1, APB01637.1, hpaE
WD40 repeat, and GMC oxidoreductase: APA94307.1, APA94516.1, APA94656.1, APA94998.1, APA94999.1, choD, APA95373.1, APA95968.1, APA97373.1, APA97864.1, APA98224.1, APA98346.1, APA98838.1, APA99401.1, APA99411.1, APB01449.1
WD40 repeat, and Tetratricopeptide repeat: APA94307.1, APA94656.1, APA94998.1, APA94999.1, APA95968.1, APA97373.1, APA97864.1, APA98224.1, APA98346.1, APB01449.1
WD40 repeat, conserved site, and Tetratricopeptide repeat: APA94307.1, APA94656.1, APA95968.1, APA98346.1, APB01449.1
WD40 repeat: APA94998.1, APA94999.1, APA97373.1, APA97864.1, APA98224.1
GMC oxidoreductase, and Cytochrome P450, B-class: APA94516.1, APA95373.1, APA98838.1, APA99401.1, APA99411.1
Glucose-methanol-choline oxidoreductase, and Aldehyde dehydrogenase, glutamic acid active site: betA, APA96404.1, puuC, APA96993.1, APA97821.1
Mixed, incl. Polyketide biosynthetic process, and MatE: entD, APB00317.1, APB00318.1, APB00323.1, APB00351.1
Mixed, incl. Tetratricopeptide repeat, and Nucleotidyltransferase activity: APA99954.1, APA99955.1, APA99956.1, APA99957.1, APA99958.1
Mixed, incl. ATP-dependent chromatin remodeler activity, and ATP-grasp domain: APA94630.1, APA94632.1, APA94633.1, APA96731.1, APA96732.1, APA96733.1, APA96734.1, trpD, APA98229.1, APB00011.1, APB00013.1, APB00014.1
Mixed, incl. ATP-grasp domain, and Alkylated DNA binding: APA94630.1, APA94632.1, APA94633.1, trpD, APB00011.1, APB00013.1, APB00014.1
ATP-dependent chromatin remodeler activity, and HI0933-like protein: APA96731.1, APA96732.1, APA96733.1, APA96734.1, APA98229.1
Mixed, incl. Zinc finger, SWIM-type, and Chromatin remodeling: mot1, APA96975.1, APA96976.1, APA96977.1, APA99934.1, APA99935.1, APA99936.1, APB01268.1, APB01269.1, APB01270.1, APB01271.1, APB01272.1
Mixed, incl. HNH endonuclease, and SNF2 Helicase protein: APB01268.1, APB01269.1, APB01270.1, APB01271.1, APB01272.1
Mixed, incl. Acyl-CoA dehydrogenase family member 10/11, N-terminal, and HTH-type transcriptional repressor KstR2, C-terminal: APA97046.1, APA97893.1, APA97894.1, APA97895.1, APA99310.1, APA99311.1, APA99312.1
Mixed, incl. SNF2, N-terminal, and Transposase activity: APB00613.1, APB00614.1, APB00615.1, APB00616.1, APB00617.1
Mixed, incl. Helicase XPB/Ssl2, N-terminal domain, and Peptidase family M1 domain: APA94126.1, APA94127.1, APA94128.1, APA98991.1, APA98992.1, APA98994.1, APA98995.1, APA98996.1, APA98998.1, APB01814.1, APB01816.1, APB01818.1, APB01819.1, APB01820.1, APB01821.1, APB01822.1
Mixed, incl. Helicase XPB/Ssl2, N-terminal domain, and Peptidase family M1 domain: APB01814.1, APB01818.1, APB01819.1, APB01820.1, APB01821.1, APB01822.1
Mixed, incl. Gluconate transporter, and Esterase, PHB depolymerase: APA98991.1, APA98992.1, APA98994.1, APA98995.1, APA98996.1
Pentose phosphate pathway, and Aldehyde biosynthetic process: APA94249.1, deoC, gntZ, fbaA, pgi, prpS, glpX, APA96400.1, APA96402.1, gapA, APA97140.1, APA97379.1, pdxS, pdxT, APA98184.1, gap, pgk, tpiA, pglS, APA98251.1, g6pD, talA, tktA, APA98394.1, APA98724.1, APA98776.1, gntK, ppgK, rpiB, pfkA, yihV, APB00956.1, pdxH
Pentose phosphate pathway, and ROK family: APA94249.1, gntZ, fbaA, pgi, glpX, APA96400.1, APA96402.1, gapA, APA97140.1, APA97379.1, gap, pgk, tpiA, pglS, APA98251.1, g6pD, talA, tktA, APA98394.1, APA98724.1, gntK, ppgK, pfkA
Carbon fixation in photosynthetic organisms, and ROK family: APA94249.1, fbaA, pgi, glpX, APA96400.1, APA96402.1, gapA, APA97379.1, gap, pgk, tpiA, talA, tktA, APA98394.1, APA98724.1, ppgK, pfkA
Carbon fixation in photosynthetic organisms, and Pentose shunt: fbaA, pgi, glpX, APA96402.1, gapA, gap, pgk, tpiA, talA, tktA, pfkA
Fructose-bisphosphate aldolase class-II, and Glyceraldehyde 3-phosphate dehydrogenase, active site: fbaA, APA96402.1, gapA, gap, pgk, tpiA
Pentose phosphate pathway: pgi, glpX, talA, tktA, pfkA
ROK family, and XFP N-terminal domain: APA94249.1, APA96400.1, APA97379.1, APA98394.1, APA98724.1, ppgK
Pentose-phosphate shunt, and Shikimate kinase: gntZ, APA97140.1, pglS, APA98251.1, g6pD, gntK
Mixed, incl. Ribose/Galactose Isomerase, and Pentose metabolic process: deoC, prpS, APA98184.1, APA98776.1, rpiB, yihV, APB00956.1
Mixed, incl. Phosphotransferase system (PTS), and Amino sugar metabolic process: lacC, glmS, nagZ, APA95617.1, glmU, APA95820.1, fruK, fruB, APA95823.1, APA96378.1, APA96398.1, APA96399.1, nagA, APA97143.1, gamP, nagE, APA98267.1, APA98268.1, ptsI, APA98270.1, nagB, APA98464.1, APA99016.1, glmM
Phosphotransferase system (PTS), and Tagatose/fructose phosphokinase: lacC, APA95820.1, fruK, fruB, APA95823.1, APA96378.1, APA97143.1, gamP, nagE, APA98267.1, APA98268.1, ptsI, APA98464.1, APA99016.1
Tagatose/fructose phosphokinase, and PTS EIIA type-2 domain: lacC, APA95820.1, fruK, fruB, APA96378.1, APA97143.1, APA98464.1
Phosphotransferase system: APA95823.1, gamP, nagE, APA98267.1, APA98268.1, ptsI
CoA-transferase family III, and Acyl-CoA dehydrogenase, C-terminal domain: APA95227.1, APA96100.1, APA98681.1, APA98885.1, APB00512.1, APB00513.1
N-acetylglucosamine metabolic process, and SIS domain: glmS, glmU, nagA, APA98270.1, nagB, glmM
